Carbohydrate metabolism > nucleotide sugar biosynthesis > GDP-D-mannose biosynthesis
Dioscorea dumetorum, MapMan bin assignment (PLAZA 5.0)

Identifier: 3.13.1
Parent bin: Carbohydrate metabolism > nucleotide sugar biosynthesis
Child terms with annotated genes: Carbohydrate metabolism > nucleotide sugar biosynthesis > GDP-D-mannose biosynthesis > GDP-D-mannose pyrophosphorylase (VTC1) (10); Carbohydrate metabolism > nucleotide sugar biosynthesis > GDP-D-mannose biosynthesis > GDP-D-mannose pyrophosphorylase activator (KONJAC) (2); Carbohydrate metabolism > nucleotide sugar biosynthesis > GDP-D-mannose biosynthesis > GDP-D-mannose pyrophosphohydrolase (NUDT9) (2)

Carbohydrate metabolism > nucleotide sugar biosynthesis > GDP-D-mannose biosynthesis > GDP-D-mannose pyrophosphorylase (VTC1) (10):
DDU059G0381, DDU169G0015, DDU171G0046, DDU256G0420, DDU550G0400, DDU578G0004, DDU602G0027, DDU659G0004, DDU681G0095, DDU743G0134

Carbohydrate metabolism > nucleotide sugar biosynthesis > GDP-D-mannose biosynthesis > GDP-D-mannose pyrophosphorylase activator (KONJAC) (2):
DDU389G0082, DDU565G0024

Carbohydrate metabolism > nucleotide sugar biosynthesis > GDP-D-mannose biosynthesis > GDP-D-mannose pyrophosphohydrolase (NUDT9) (2):
DDU059G0337, DDU059G0118
